Organism: Eurystomus gularis. Proteins placed by automatic annotation (unreviewed entries).

Other members. Genes: Plpp5 (EURGUL_R10294, A0A7L4DBZ4), Lpcat1 (EURGUL_R08063, A0A7L4DF14), Plpp1 (EURGUL_R14307, A0A7L4DSU1), Plpp4 (EURGUL_R05366, A0A7L4DVV5)

Pathway: phospholipid metabolism (lipid metabolism) in Eurystomus gularis.
